Organism: Acromyrmex insinuator. Proteins placed by automatic annotation (unreviewed entries).

Member: fructose-bisphosphatase (EC 3.1.3.11). Genes: Fbp1 (G6Z75_0007538, A0A836EAV7)
  beta-D-fructose 1,6-bisphosphate + H2O = beta-D-fructose 6-phosphate + phosphate [RHEA:11064]
Member: triose-phosphate isomerase (EC 5.3.1.1). Genes: Tpi (G6Z75_0006115, A0A836JBP4)
  D-glyceraldehyde 3-phosphate = dihydroxyacetone phosphate [RHEA:18585]

Pathway: gluconeogenesis (carbohydrate biosynthesis) in Acromyrmex insinuator.
